A KEGG organism pathway
Organism: Entomobacter blattae (Prokaryotes > Bacteria > Alphaproteobacteria > Entomobacter)
The steps and any description are KEGG's general ones. This genome's genes are matched to them by orthology.

## Reactions
- Palmitoyl-CoA => 3-Dehydrosphinganine. Palmitoyl-CoA + L-Serine <=> 3-Dehydrosphinganine + CoA + CO2 (R01281, EC 2.3.1.50). Catalysed by serine palmitoyltransferase: bioF_1 (JGUZn3_03570).
- 3-Dehydrosphinganine => Oxidized ceramide. 3-Dehydrosphinganine + Acyl-CoA <=> Oxidized ceramide + CoA (R13552, EC 2.3.1.-). Catalysed by bacterial ceramide synthase: JGUZn3_17450.

The pathway described above: Sphingolipid metabolism - Entomobacter blattae
KEGG pathway ebla00600
Class: Metabolism > Lipid metabolism
